Chloroalkane and chloroalkene degradation - Brachybacterium halotolerans subsp. kimchii
KEGG pathway bhh00625
Organism: Brachybacterium halotolerans subsp. kimchii (Prokaryotes > Bacteria > Actinomycetota > Brachybacterium)
Derived from the reference map by orthology, which does not show that the pathway is active here.
Class: Metabolism > Xenobiotics biodegradation and metabolism

Reactions
Formaldehyde => Formate. Formaldehyde + NAD+ + H2O <=> Formate + NADH + H+ (R00604, EC 1.2.1.46). Catalysed by glutathione-independent formaldehyde dehydrogenase: Bra3105_16380, fdhA (Bra3105_11500).
Chloroacetaldehyde => Chloroacetic acid. Chloroacetaldehyde + NAD+ + H2O <=> Chloroacetic acid + NADH + H+ (R05286, EC 1.2.1.3). Catalysed by aldehyde dehydrogenase (NAD+): Bra3105_11990.
trans-3-Chloro-2-propene-1-ol => trans-3-Chloroallyl aldehyde. trans-3-Chloro-2-propene-1-ol + NAD+ <=> trans-3-Chloroallyl aldehyde + NADH + H+ (R05233, EC 1.1.1.1). Catalysed by alcohol dehydrogenase: Bra3105_13025.
trans-3-Chloroallyl aldehyde => trans-3-Chloroacrylic acid. trans-3-Chloroallyl aldehyde + H2O <=> trans-3-Chloroacrylic acid + 2 H+ (R05237, EC 1.2.1.3). Catalysed by aldehyde dehydrogenase (NAD+): Bra3105_11990.
cis-3-Chloro-2-propene-1-ol => cis-3-Chloroallyl aldehyde. cis-3-Chloro-2-propene-1-ol + NAD+ <=> cis-3-Chloroallyl aldehyde + NADH + H+ (R05234, EC 1.1.1.1). Catalysed by alcohol dehydrogenase: Bra3105_13025.
cis-3-Chloroallyl aldehyde => cis-3-Chloroacrylic acid. cis-3-Chloroallyl aldehyde + H2O <=> cis-3-Chloroacrylic acid + 2 H+ (R05238, EC 1.2.1.3). Catalysed by aldehyde dehydrogenase (NAD+): Bra3105_11990.
